Phosphotransferase system (PTS) - Exiguobacterium sp. U13-1
KEGG pathway exu02060
Organism: Exiguobacterium sp. U13-1 (Prokaryotes > Bacteria > Bacilli > Exiguobacterium)
Derived from the reference map by orthology, which does not show that the pathway is active here.
Class: Environmental Information Processing > Membrane transport

Interactions and regulation (reference wiring, genes placed by orthology)
ESP131_14825 [ptsI] activates ESP131_14095 [ptsH] by phosphorylation.
ESP131_14095 [ptsH] activates ESP131_15780 [crr], ESP131_05095 [nagE], ESP131_09005 [scrA]/ESP131_01515 [scrA], ESP131_11500 [bglF]/ESP131_11335 [bglF], the complex of ESP131_00430 [treB] + ESP131_15780 [crr], the complex of ESP131_00560 [celB] + ESP131_00570 [celA] + ESP131_00575 [celC], ESP131_11890 [cmtB]/ESP131_11895 [mtlA] and ESP131_14835 [ptsG]/ESP131_14840 [ptsG] by phosphorylation.
ESP131_15780 [crr] is linked to D-Glucose 6-phosphate (relation type not given).
ESP131_14835 [ptsG]/ESP131_14840 [ptsG] is linked to D-Glucose 6-phosphate (relation type not given).
ESP131_05095 [nagE] is linked to N-Acetyl-D-glucosamine 6-phosphate (relation type not given).
ESP131_15780 [crr] is linked to Maltose 6'-phosphate/D-Glucose 6-phosphate (relation type not given).
ESP131_11500 [bglF]/ESP131_11335 [bglF] is linked to Arbutin 6-phosphate/Salicin 6-phosphate (relation type not given).
ESP131_09005 [scrA]/ESP131_01515 [scrA] is linked to Sucrose 6-phosphate (relation type not given).
ESP131_15780 [crr] is linked to Arbutin 6-phosphate/Salicin 6-phosphate/6-Phospho-beta-D-glucosyl-(1,4)-D-glucose (relation type not given).
ESP131_15780 [crr] is linked to N-Acetylmuramic acid 6-phosphate (relation type not given).
The complex of ESP131_00430 [treB] + ESP131_15780 [crr] is linked to alpha,alpha'-Trehalose 6-phosphate (relation type not given).
ESP131_11890 [cmtB]/ESP131_11895 [mtlA] is linked to D-Mannitol 1-phosphate (relation type not given).
The complex of ESP131_00560 [celB] + ESP131_00570 [celA] + ESP131_00575 [celC] is linked to N,N'-Diacetylchitobiose 6'-phosphate/6-Phospho-beta-D-glucosyl-(1,4)-D-glucose (relation type not given).
ESP131_14095 [ptsH] activates ESP131_07890 [fruA] by phosphorylation.
D-Glucose is linked to ESP131_15780 [crr] (relation type not given).
ESP131_07885 [fruK] is linked to beta-D-Fructose 1,6-bisphosphate (relation type not given).
N-Acetyl-D-glucosamine is linked to ESP131_05095 [nagE] (relation type not given).
Maltose/D-Glucose is linked to ESP131_15780 [crr] (relation type not given).
D-Glucose/D-Glucoside is linked to ESP131_14835 [ptsG]/ESP131_14840 [ptsG] (relation type not given).
Sucrose is linked to ESP131_09005 [scrA]/ESP131_01515 [scrA] (relation type not given).
Arbutin/Salicin is linked to ESP131_11500 [bglF]/ESP131_11335 [bglF] (relation type not given).
Arbutin/Salicin/Cellobiose is linked to ESP131_15780 [crr] (relation type not given).
alpha,alpha-Trehalose is linked to the complex of ESP131_00430 [treB] + ESP131_15780 [crr] (relation type not given).
N-Acetylmuramate is linked to ESP131_15780 [crr] (relation type not given).
Mannitol is linked to ESP131_11890 [cmtB]/ESP131_11895 [mtlA] (relation type not given).
Cellobiose/Chitobiose is linked to the complex of ESP131_00560 [celB] + ESP131_00570 [celA] + ESP131_00575 [celC] (relation type not given).

Genes
ESP131_14825: phosphoenolpyruvate--protein phosphotransferase [K08483; EC 2.7.3.9]
ESP131_14095: phosphocarrier protein HPr [K02784]
ESP131_14835: PTS glucose transporter subunit IICBA [K20118; EC 2.7.1.199]
ESP131_14840: PTS sugar transporter subunit IIA [K20118; EC 2.7.1.199]
ESP131_15780: PTS glucose transporter subunit IIA [K02777; EC 2.7.1.-]
ESP131_05095: PTS sugar transporter [K02804; EC 2.7.1.193]
ESP131_01505: PTS transporter subunit IICB [K20108; EC 2.7.1.208]
ESP131_09005: PTS sugar transporter subunit IIC [K02810; EC 2.7.1.211]
ESP131_01515: PTS sucrose transporter subunit IIBC [K02810; EC 2.7.1.211]
ESP131_11500: PTS beta-glucoside transporter subunit EIIBCA [K02757; EC 2.7.1.-]
ESP131_11335: PTS beta-glucoside transporter subunit IIABC [K02757; EC 2.7.1.-]
ESP131_00430: trehalose permease IIC protein [K02819; EC 2.7.1.201]
ESP131_11890: PTS mannitol transporter subunit IIA [K02798; EC 2.7.1.197]
ESP131_11895: PTS mannitol transporter subunit IIBC [K02800; EC 2.7.1.197]
ESP131_00575: PTS sorbose transporter subunit IIC [K02759; EC 2.7.1.196, 2.7.1.205]
ESP131_00570: PTS sugar transporter subunit IIB [K02760; EC 2.7.1.196, 2.7.1.205]
ESP131_00560: PTS cellobiose transporter subunit IIC [K02761]
ESP131_07890: PTS fructose transporter subunit IIA [K02770; EC 2.7.1.202]
ESP131_07885: 1-phosphofructokinase [K00882; EC 2.7.1.56]
